A KEGG organism pathway
Organism: Comamonas sediminis (Prokaryotes > Bacteria > Betaproteobacteria > Comamonas)
The steps and any description are KEGG's general ones. This genome's genes are matched to them by orthology.

[Reaction sequence 1]
Step 1: Pyruvate => (S)-2-Acetolactate. (S)-2-Acetolactate + CO2 <=> 2 Pyruvate (R00226, EC 2.2.1.6). Catalysed by acetolactate synthase I/II/III large subunit: ACQYWY_02225, ACQYWY_21220, ACQYWY_21490, ACQYWY_23485; acetolactate synthase I/III small subunit: ilvN (ACQYWY_23490).
Step 2: (S)-2-Acetolactate <=> 3-Hydroxy-3-methyl-2-oxobutanoic acid (R05071, EC 1.1.1.86). Catalysed by ketol-acid reductoisomerase: ilvC (ACQYWY_23495).
Step 3: 3-Hydroxy-3-methyl-2-oxobutanoic acid <=> (R)-2,3-Dihydroxy-3-methylbutanoate. (R)-2,3-Dihydroxy-3-methylbutanoate + NADP+ <=> 3-Hydroxy-3-methyl-2-oxobutanoic acid + NADPH + H+ (R04440, EC 1.1.1.86). Catalysed by ketol-acid reductoisomerase: ilvC.
* Alternative to steps 2-3: (S)-2-Acetolactate => (R)-2,3-Dihydroxy-3-methylbutanoate. (R)-2,3-Dihydroxy-3-methylbutanoate + NADP+ <=> (S)-2-Acetolactate + NADPH + H+ (R04439, EC 1.1.1.86). Catalysed by ketol-acid reductoisomerase: ilvC.
Step 4: (R)-2,3-Dihydroxy-3-methylbutanoate => 3-Methyl-2-oxobutanoic acid. (R)-2,3-Dihydroxy-3-methylbutanoate <=> 3-Methyl-2-oxobutanoic acid + H2O (R04441, EC 4.2.1.9). Catalysed by dihydroxy-acid dehydratase: ilvD (ACQYWY_22380).
Step 5: 3-Methyl-2-oxobutanoic acid => L-Valine. L-Valine + 2-Oxoglutarate <=> 3-Methyl-2-oxobutanoic acid + L-Glutamate (R01214, EC 2.6.1.42). Catalysed by branched-chain amino acid aminotransferase: ACQYWY_15215.
Step 6: New starting compound: 2-Oxobutanoate => (S)-2-Aceto-2-hydroxybutanoate. Pyruvate + 2-Oxobutanoate <=> (S)-2-Aceto-2-hydroxybutanoate + CO2 (R08648, EC 2.2.1.6). Catalysed by acetolactate synthase I/II/III large subunit: ACQYWY_02225, ACQYWY_21220, ACQYWY_21490, ACQYWY_23485; acetolactate synthase I/III small subunit: ilvN.
Step 7: (S)-2-Aceto-2-hydroxybutanoate <=> (R)-3-Hydroxy-3-methyl-2-oxopentanoate (R05069, EC 1.1.1.86). Catalysed by ketol-acid reductoisomerase: ilvC.
Step 8: (R)-3-Hydroxy-3-methyl-2-oxopentanoate <=> (R)-2,3-Dihydroxy-3-methylpentanoate. (R)-2,3-Dihydroxy-3-methylpentanoate + NADP+ <=> (R)-3-Hydroxy-3-methyl-2-oxopentanoate + NADPH + H+ (R05068, EC 1.1.1.86). Catalysed by ketol-acid reductoisomerase: ilvC.
Step 9: (R)-2,3-Dihydroxy-3-methylpentanoate => (S)-3-Methyl-2-oxopentanoic acid. (R)-2,3-Dihydroxy-3-methylpentanoate <=> (S)-3-Methyl-2-oxopentanoic acid + H2O (R05070, EC 4.2.1.9). Catalysed by dihydroxy-acid dehydratase: ilvD.
Step 10: (S)-3-Methyl-2-oxopentanoic acid => L-Isoleucine. L-Isoleucine + 2-Oxoglutarate <=> (S)-3-Methyl-2-oxopentanoic acid + L-Glutamate (R02199, EC 2.6.1.42). Catalysed by branched-chain amino acid aminotransferase: ACQYWY_15215.

[Reaction sequence 2]
Step 1: 3-Methyl-2-oxobutanoic acid + Acetyl-CoA => alpha-Isopropylmalate. alpha-Isopropylmalate + CoA <=> Acetyl-CoA + 3-Methyl-2-oxobutanoic acid + H2O (R01213, EC 2.3.3.13). Catalysed by 2-isopropylmalate synthase: leuA (ACQYWY_23505), ACQYWY_23510.
Step 2: alpha-Isopropylmalate <=> (2R,3S)-3-Isopropylmalate. alpha-Isopropylmalate <=> 2-Isopropylmaleate + H2O (R03968, EC 4.2.1.33). Catalysed by 3-isopropylmalate/(R)-2-methylmalate dehydratase large subunit: leuC (ACQYWY_08510), leuC (ACQYWY_21145); 3-isopropylmalate/(R)-2-methylmalate dehydratase small subunit: leuD (ACQYWY_08515), leuD (ACQYWY_21135). Then: (2R,3S)-3-Isopropylmalate <=> 2-Isopropylmaleate + H2O (R04001, EC 4.2.1.33). Catalysed by 3-isopropylmalate/(R)-2-methylmalate dehydratase large subunit: leuC; 3-isopropylmalate/(R)-2-methylmalate dehydratase small subunit: leuD.
Step 3: (2R,3S)-3-Isopropylmalate => 4-Methyl-2-oxopentanoate. (2R,3S)-3-Isopropylmalate + NAD+ <=> (2S)-2-Isopropyl-3-oxosuccinate + NADH + H+ (R04426, EC 1.1.1.85). Catalysed by 3-isopropylmalate dehydrogenase: leuB (ACQYWY_21130). Then: 4-Methyl-2-oxopentanoate + CO2 <=> (2S)-2-Isopropyl-3-oxosuccinate (R01652). Non-enzymatic.

[Reaction sequence 3 (genes listed for only part of it)]
Step 1: Pyruvate => (R)-2-Methylmalate. Reaction R07399. No gene is listed for this step.
Step 2: (R)-2-Methylmalate => 2-Methylmaleate. (R)-2-Methylmalate <=> 2-Methylmaleate + H2O (R03896, EC 4.2.1.35). Catalysed by 3-isopropylmalate/(R)-2-methylmalate dehydratase large subunit: leuC; 3-isopropylmalate/(R)-2-methylmalate dehydratase small subunit: leuD.
Step 3: 2-Methylmaleate => D-erythro-3-Methylmalate. 2-Methylmaleate + H2O <=> D-erythro-3-Methylmalate (R03898, EC 4.2.1.35). Catalysed by 3-isopropylmalate/(R)-2-methylmalate dehydratase large subunit: leuC; 3-isopropylmalate/(R)-2-methylmalate dehydratase small subunit: leuD.
Step 4: D-erythro-3-Methylmalate => 2-Oxobutanoate. 2-Oxobutanoate + CO2 + NADH + H+ <=> D-erythro-3-Methylmalate + NAD+ (R00994, EC 1.1.1.85). Catalysed by 3-isopropylmalate dehydrogenase: leuB.

[Further reactions]
* L-Threonine => 2-Oxobutanoate. L-Threonine <=> 2-Oxobutanoate + Ammonia (R00996, EC 4.3.1.19). Catalysed by threonine dehydratase: ACQYWY_12370, ACQYWY_15270, ilvA (ACQYWY_19650); L-serine/L-threonine ammonia-lyase: ACQYWY_00350.
* 3-Methyl-2-oxobutanoic acid <=> L-Valine. L-Valine + Pyruvate <=> 3-Methyl-2-oxobutanoic acid + L-Alanine (R01215, EC 2.6.1.66). Catalysed by alanine-synthesizing transaminase: ACQYWY_21240.
* L-Leucine <=> 4-Methyl-2-oxopentanoate. L-Leucine + 2-Oxoglutarate <=> 4-Methyl-2-oxopentanoate + L-Glutamate (R01090, EC 2.6.1.42). Catalysed by branched-chain amino acid aminotransferase: ACQYWY_15215.

Name of this pathway: Valine, leucine and isoleucine biosynthesis - Comamonas sediminis
KEGG pathway csen00290
Class: Metabolism > Amino acid metabolism

[Modules complete in this genome]
* Valine/isoleucine biosynthesis, pyruvate => valine / 2-oxobutanoate => isoleucine (M00019)
* Isoleucine biosynthesis, threonine => 2-oxobutanoate => isoleucine (M00570)
* Leucine biosynthesis, 2-oxoisovalerate => 2-oxoisocaproate (M00432)
